Peptidyl-diphthamide biosynthesis in Perkinsus chesapeaki

Class: Protein modification. Proteins placed by automatic annotation (unreviewed entries).

Member: 2-(3-amino-3-carboxypropyl)histidine synthase (EC 2.5.1.108). Genes: DPH1 (FOL47_003001, A0A7J6MZU8)
  L-histidyl-[translation elongation factor 2] + S-adenosyl-L-methionine = 2-[(3S)-amino-3-carboxypropyl]-L-histidyl-[translation elongation factor 2] + S-methyl-5'-thioadenosine + H(+) [RHEA:36783]
Member: diphthine methyl ester synthase (EC 2.1.1.314). Genes: HID1 (FOL47_006264, A0A7J6LT97)
  2-[(3S)-amino-3-carboxypropyl]-L-histidyl-[translation elongation factor 2] + 4 S-adenosyl-L-methionine = diphthine methyl ester-[translation elongation factor 2] + 4 S-adenosyl-L-homocysteine + 3 H(+) [RHEA:42652]
